Pathway: One carbon pool by folate - Yersinia enterocolitica FORC_002
KEGG pathway yef00670
Organism: Yersinia enterocolitica FORC_002 (Prokaryotes > Bacteria > Enterobacteria > Yersinia)
Genes are placed on KEGG's reference pathway by orthology. The organism may not use every step.
Class: Metabolism > Metabolism of cofactors and vitamins

C1-unit interconversion, prokaryotes (module M00140, complete in this genome):
(1) Tetrahydrofolate <=> 5,10-Methylenetetrahydrofolate. 5,10-Methylenetetrahydrofolate + Glycine + H2O <=> Tetrahydrofolate + L-Serine (R00945, EC 2.1.2.1). Catalysed by glycine hydroxymethyltransferase: FORC2_1061.
(2) 5,10-Methylenetetrahydrofolate <=> 5,10-Methenyltetrahydrofolate. 5,10-Methylenetetrahydrofolate + NADP+ <=> 5,10-Methenyltetrahydrofolate + NADPH (R01220, EC 1.5.1.5). Catalysed by methylenetetrahydrofolate dehydrogenase (NADP+) / methenyltetrahydrofolate cyclohydrolase: FORC2_3019.
(3) 5,10-Methenyltetrahydrofolate <=> 10-Formyltetrahydrofolate. 5,10-Methenyltetrahydrofolate + H2O <=> 10-Formyltetrahydrofolate + H+ (R01655, EC 3.5.4.9). Catalysed by methylenetetrahydrofolate dehydrogenase (NADP+) / methenyltetrahydrofolate cyclohydrolase: FORC2_3019.
(4) 10-Formyltetrahydrofolate <=> Tetrahydrofolate. Tetrahydrofolate + Formate + ATP <=> ADP + Orthophosphate + 10-Formyltetrahydrofolate (R00943, EC 6.3.4.3). Catalysed by formate--tetrahydrofolate ligase: FORC2_2018.

Cysteine biosynthesis, homocysteine + serine => cysteine (module M00338, complete in this genome):
(1) L-Serine + L-Homocysteine => L-Cystathionine. L-Serine + L-Homocysteine <=> L-Cystathionine + H2O (R01290, EC 4.2.1.22). Catalysed by cystathionine beta-synthase: FORC2_1509.
(2) L-Cystathionine => L-Cysteine. L-Cystathionine + H2O <=> L-Cysteine + Ammonia + 2-Oxobutanoate (R01001, EC 4.4.1.1). Catalysed by cystathionine gamma-lyase: FORC2_1508.

Further reactions:
  L-Methionine => S-Adenosyl-L-methionine. Orthophosphate + Diphosphate + S-Adenosyl-L-methionine <=> ATP + L-Methionine + H2O (R00177, EC 2.5.1.6). Catalysed by S-adenosylmethionine synthetase: FORC2_0722.
  5-Methyltetrahydrofolate <=> Tetrahydrofolate. 5-Methyltetrahydrofolate + L-Homocysteine <=> Tetrahydrofolate + L-Methionine (R00946, EC 2.1.1.13). Catalysed by 5-methyltetrahydrofolate--homocysteine methyltransferase: FORC2_0316.
  Tetrahydrofolate <=> 5,10-Methylenetetrahydrofolate. [Protein]-S8-aminomethyldihydrolipoyllysine + Tetrahydrofolate <=> Dihydrolipoylprotein + 5,10-Methylenetetrahydrofolate + Ammonia (R04125, EC 2.1.2.10). Catalysed by glycine cleavage system T protein (aminomethyltransferase): FORC2_0742.
  5,10-Methylenetetrahydrofolate <=> Dihydrofolate. dUMP + 5,10-Methylenetetrahydrofolate <=> Dihydrofolate + dTMP (R02101, EC 2.1.1.45). Catalysed by thymidylate synthase: FORC2_0835.
  Dihydrofolate <=> Tetrahydrofolate. Tetrahydrofolate + NAD+ <=> Dihydrofolate + NADH + H+ (R00936, EC 1.5.1.3). Catalysed by dihydrofolate reductase: FORC2_3470.
  Dihydrofolate <=> Tetrahydrofolate. Tetrahydrofolate + NADP+ <=> Dihydrofolate + NADPH + H+ (R00939, EC 1.5.1.3). Catalysed by dihydrofolate reductase: FORC2_3470.
  5,10-Methylenetetrahydrofolate => 5-Methyltetrahydrofolate. 5-Methyltetrahydrofolate + NAD+ <=> 5,10-Methylenetetrahydrofolate + NADH + H+ (R07168, EC 1.5.1.54). Catalysed by methylenetetrahydrofolate reductase (NADH): FORC2_3985.
  5,10-Methenyltetrahydrofolate => Folinic acid. Folinic acid <=> 5,10-Methenyltetrahydrofolate + H2O (R02300, EC 2.1.2.10). Catalysed by glycine cleavage system T protein (aminomethyltransferase): FORC2_0742.
  Folinic acid => 5,10-Methenyltetrahydrofolate. ATP + Folinic acid + H+ <=> ADP + Orthophosphate + 5,10-Methenyltetrahydrofolate (R02301, EC 6.3.3.2). Catalysed by 5-formyltetrahydrofolate cyclo-ligase: FORC2_0736.
  5,10-Methenyltetrahydrofolate => Tetrahydrofolate. 5'-Phosphoribosylglycinamide + 5,10-Methenyltetrahydrofolate + H2O <=> 5'-Phosphoribosyl-N-formylglycinamide + Tetrahydrofolate (R04326, EC 2.1.2.2). Catalysed by phosphoribosylglycinamide formyltransferase 1: FORC2_1138.
  10-Formyltetrahydrofolate => Tetrahydrofolate. 10-Formyltetrahydrofolate + H2O <=> Formate + Tetrahydrofolate (R00944, EC 3.5.1.10). Catalysed by formyltetrahydrofolate deformylase: FORC2_1928.
  10-Formyltetrahydrofolate <=> Tetrahydrofolate. 10-Formyltetrahydrofolate + 5'-Phosphoribosylglycinamide <=> Tetrahydrofolate + 5'-Phosphoribosyl-N-formylglycinamide (R04325, EC 2.1.2.2). Catalysed by phosphoribosylglycinamide formyltransferase 1: FORC2_1138.
  10-Formyltetrahydrofolate <=> Tetrahydrofolate. 10-Formyltetrahydrofolate + 1-(5'-Phosphoribosyl)-5-amino-4-imidazolecarboxamide <=> Tetrahydrofolate + 1-(5'-Phosphoribosyl)-5-formamido-4-imidazolecarboxamide (R04560, EC 2.1.2.3). Catalysed by phosphoribosylaminoimidazolecarboxamide formyltransferase / IMP cyclohydrolase: FORC2_3802.
  Folate => Tetrahydrofolate. Tetrahydrofolate + 2 NAD+ <=> Folate + 2 NADH + 2 H+ (R00937, EC 1.5.1.3). Catalysed by dihydrofolate reductase: FORC2_3470.
  Folate => Tetrahydrofolate. Tetrahydrofolate + 2 NADP+ <=> Folate + 2 NADPH + 2 H+ (R00940, EC 1.5.1.3). Catalysed by dihydrofolate reductase: FORC2_3470.
  Folate <=> Dihydrofolate. Dihydrofolate + NAD+ <=> Folate + NADH + H+ (R02235, EC 1.5.1.3). Catalysed by dihydrofolate reductase: FORC2_3470.
  Folate <=> Dihydrofolate. Dihydrofolate + NADP+ <=> Folate + NADPH + H+ (R02236, EC 1.5.1.3). Catalysed by dihydrofolate reductase: FORC2_3470.

Other genes on the map:
  FORC2_0744: glycine dehydrogenase [K00281; EC 1.4.4.2]
  FORC2_3400: dihydrolipoamide dehydrogenase [K00382; EC 1.8.1.4]
  FORC2_3971: dihydrolipoamide dehydrogenase [K00382; EC 1.8.1.4]
  FORC2_0743: glycine cleavage system protein H [K02437]

Modules complete in this genome:
  Tetrahydrofolate biosynthesis, GTP => THF (M00126)
  C1-unit interconversion, prokaryotes (M00140)
  Cysteine biosynthesis, homocysteine + serine => cysteine (M00338)
  Glycine cleavage system (M00621)
